# Tyrosine metabolism - Rhizobium binxianense
KEGG pathway rbin00350
Organism: Rhizobium binxianense (Prokaryotes > Bacteria > Alphaproteobacteria > Rhizobium)
The steps and any description are KEGG's general ones. This genome's genes are matched to them by orthology.
Class: Metabolism > Amino acid metabolism

[Tyrosine degradation, tyrosine => homogentisate (module M00044, partly present)]
1. L-Tyrosine <=> 3-(4-Hydroxyphenyl)pyruvate. L-Tyrosine + 2-Oxoglutarate <=> 3-(4-Hydroxyphenyl)pyruvate + L-Glutamate (R00734, EC 2.6.1.1, 2.6.1.9). Catalysed by aspartate aminotransferase: PO860_14220; histidinol-phosphate aminotransferase: PO860_05030, hisC (PO860_18585), hisC (PO860_19765).
2. 3-(4-Hydroxyphenyl)pyruvate => Homogentisate. 3-(4-Hydroxyphenyl)pyruvate + Oxygen <=> Homogentisate + CO2 (R02521, EC 1.13.11.27). Catalysed by 4-hydroxyphenylpyruvate dioxygenase: hppD (PO860_07000).
3. Homogentisate => 4-Maleylacetoacetate. Homogentisate + Oxygen <=> 4-Maleylacetoacetate (R02519, EC 1.13.11.5). Catalysed by homogentisate 1,2-dioxygenase: hmgA (PO860_07005).
4. 4-Maleylacetoacetate <=> 4-Fumarylacetoacetate (R03181, EC 5.2.1.2). Catalysed by maleylacetoacetate isomerase: maiA (PO860_07015), maiA (PO860_10520).
5. 4-Fumarylacetoacetate => Acetoacetate + Fumarate. Acetoacetate + Fumarate <=> 4-Fumarylacetoacetate + H2O (R01364, EC 3.7.1.2). Catalysed by fumarylacetoacetate (FAA) hydrolase: PO860_07010.

[Further reactions]
* 5-Carboxymethyl-2-hydroxymuconate <=> 5-Carboxy-2-oxohept-3-enedioate (R04379, EC 5.3.3.10). Catalysed by 5-carboxymethyl-2-hydroxymuconate isomerase: PO860_09905.
* Tyramine => 4-Hydroxyphenylacetaldehyde. Tyramine + H2O + Oxygen <=> 4-Hydroxyphenylacetaldehyde + Ammonia + Hydrogen peroxide (R02382, EC 1.4.3.4). Catalysed by monoamine oxidase: PO860_07995.
* 3-Fumarylpyruvate => Pyruvate + Fumarate. 3-Fumarylpyruvate + H2O <=> Fumarate + Pyruvate (R01085, EC 3.7.1.20). Catalysed by fumarylpyruvate hydrolase: PO860_12365.
* 2-Hydroxyhepta-2,4-dienedioate => 2,4-Dihydroxyhept-2-enedioate. 2-Hydroxyhepta-2,4-dienedioate + H2O <=> 2,4-Dihydroxyhept-2-enedioate (R06897, EC 4.2.1.-). Catalysed by 2-oxo-hept-3-ene-1,7-dioate hydratase: hpaH (PO860_09950).
* 2,4-Dihydroxyhept-2-enedioate => Succinate semialdehyde. Succinate semialdehyde + Pyruvate <=> 2,4-Dihydroxyhept-2-enedioate (R01647, EC 4.1.2.52). Catalysed by 4-hydroxy-2-oxoheptanedioate aldolase: hpaI (PO860_09955).
* Succinate semialdehyde => Succinate. Succinate semialdehyde + NAD+ + H2O <=> Succinate + NADH + H+ (R00713, EC 1.2.1.16). Catalysed by succinate-semialdehyde dehydrogenase / glutarate-semialdehyde dehydrogenase: PO860_20765.
* Succinate semialdehyde => Succinate. Succinate semialdehyde + NADP+ + H2O <=> Succinate + NADPH + H+ (R00714, EC 1.2.1.16, 1.2.1.79). Catalysed by succinate-semialdehyde dehydrogenase / glutarate-semialdehyde dehydrogenase: PO860_20765.
* 2-Oxohept-3-enedioate => 2,4-Dihydroxyhept-2-enedioate. 2-Oxohept-3-enedioate + H2O <=> 2,4-Dihydroxyhept-2-enedioate (R04132, EC 4.2.1.-). Catalysed by 2-oxo-hept-3-ene-1,7-dioate hydratase: hpaH.
* Dopamine => 3,4-Dihydroxyphenylacetaldehyde. Dopamine + H2O + Oxygen <=> 3,4-Dihydroxyphenylacetaldehyde + Ammonia + Hydrogen peroxide (R04300, EC 1.4.3.4). Catalysed by monoamine oxidase: PO860_07995.
* 3-Methoxytyramine => 3-Methoxy-4-hydroxyphenylacetaldehyde. 3-Methoxytyramine + H2O + Oxygen <=> 3-Methoxy-4-hydroxyphenylacetaldehyde + Hydrogen peroxide + Ammonia (R04890, EC 1.4.3.4). Catalysed by monoamine oxidase: PO860_07995.
* L-Noradrenaline => 3,4-Dihydroxymandelaldehyde. L-Noradrenaline + H2O + Oxygen <=> 3,4-Dihydroxymandelaldehyde + Ammonia + Hydrogen peroxide (R02532, EC 1.4.3.4). Catalysed by monoamine oxidase: PO860_07995.
* L-Normetanephrine => 3-Methoxy-4-hydroxyphenylglycolaldehyde. L-Normetanephrine + H2O + Oxygen <=> 3-Methoxy-4-hydroxyphenylglycolaldehyde + Ammonia + Hydrogen peroxide (R04893, EC 1.4.3.4). Catalysed by monoamine oxidase: PO860_07995.
* L-Adrenaline => 3,4-Dihydroxymandelaldehyde. L-Adrenaline + H2O + Oxygen <=> 3,4-Dihydroxymandelaldehyde + Methylamine + Hydrogen peroxide (R02919, EC 1.4.3.4). Catalysed by monoamine oxidase: PO860_07995.
* L-Metanephrine => 3-Methoxy-4-hydroxyphenylglycolaldehyde. L-Metanephrine + H2O + Oxygen <=> 3-Methoxy-4-hydroxyphenylglycolaldehyde + Hydrogen peroxide + Methylamine (R04894, EC 1.4.3.4). Catalysed by monoamine oxidase: PO860_07995.
* 3,4-Dihydroxyphenylethyleneglycol <=> 3,4-Dihydroxymandelaldehyde. 3,4-Dihydroxyphenylethyleneglycol + NAD+ <=> 3,4-Dihydroxymandelaldehyde + NADH + H+ (R04880, EC 1.1.1.1). Catalysed by S-(hydroxymethyl)glutathione dehydrogenase / alcohol dehydrogenase: PO860_09580; alcohol dehydrogenase, propanol-preferring: PO860_04115.
